A KEGG organism pathway
Organism: Abyssicoccus albus (Prokaryotes > Bacteria > Bacilli > Abyssicoccus)
Derived from the reference map by orthology, which does not show that the pathway is active here.

[Reaction sequence 1 (genes listed for only part of it)]
1. D-Glyceraldehyde 3-phosphate + Pyruvate <=> 1-Deoxy-D-xylulose 5-phosphate. Pyruvate + D-Glyceraldehyde 3-phosphate <=> 1-Deoxy-D-xylulose 5-phosphate + CO2 (R05636, EC 2.2.1.7). Catalysed by 1-deoxy-D-xylulose-5-phosphate synthase: BVH56_03855.
2. 1-Deoxy-D-xylulose 5-phosphate => 2-C-Methyl-D-erythritol 4-phosphate. 2-C-Methyl-D-erythritol 4-phosphate + NADP+ <=> 1-Deoxy-D-xylulose 5-phosphate + NADPH + H+ (R05688, EC 1.1.1.267). Catalysed by 1-deoxy-D-xylulose-5-phosphate reductoisomerase: BVH56_04930.
3. 2-C-Methyl-D-erythritol 4-phosphate => 4-(Cytidine 5'-diphospho)-2-C-methyl-D-erythritol. 2-C-Methyl-D-erythritol 4-phosphate + CTP <=> 4-(Cytidine 5'-diphospho)-2-C-methyl-D-erythritol + Diphosphate (R05633, EC 2.7.7.60). Catalysed by 2-C-methyl-D-erythritol 4-phosphate cytidylyltransferase: BVH56_08035.
4. 4-(Cytidine 5'-diphospho)-2-C-methyl-D-erythritol => 2-Phospho-4-(cytidine 5'-diphospho)-2-C-methyl-D-erythritol. 4-(Cytidine 5'-diphospho)-2-C-methyl-D-erythritol + ATP <=> 2-Phospho-4-(cytidine 5'-diphospho)-2-C-methyl-D-erythritol + ADP (R05634, EC 2.7.1.148). Catalysed by 4-diphosphocytidyl-2-C-methyl-D-erythritol kinase: BVH56_08510.
5. 2-Phospho-4-(cytidine 5'-diphospho)-2-C-methyl-D-erythritol => 2-C-Methyl-D-erythritol 2,4-cyclodiphosphate. 2-Phospho-4-(cytidine 5'-diphospho)-2-C-methyl-D-erythritol <=> 2-C-Methyl-D-erythritol 2,4-cyclodiphosphate + CMP (R05637, EC 4.6.1.12). Catalysed by 2-C-methyl-D-erythritol 2,4-cyclodiphosphate synthase: BVH56_08030.
6. 2-C-Methyl-D-erythritol 2,4-cyclodiphosphate => 1-Hydroxy-2-methyl-2-butenyl 4-diphosphate. 2-C-Methyl-D-erythritol 2,4-cyclodiphosphate + 2 Reduced ferredoxin <=> 1-Hydroxy-2-methyl-2-butenyl 4-diphosphate + H2O + 2 Oxidized ferredoxin (R08689, EC 1.17.7.1). Catalysed by (E)-4-hydroxy-3-methylbut-2-enyl-diphosphate synthase: BVH56_03655. Alternatively: 1-Hydroxy-2-methyl-2-butenyl 4-diphosphate + H2O + Oxidized flavodoxin <=> 2-C-Methyl-D-erythritol 2,4-cyclodiphosphate + Reduced flavodoxin (R10859, EC 1.17.7.3). Catalysed by (E)-4-hydroxy-3-methylbut-2-enyl-diphosphate synthase: BVH56_03655.
7. 1-Hydroxy-2-methyl-2-butenyl 4-diphosphate => Isopentenyl diphosphate. 1-Hydroxy-2-methyl-2-butenyl 4-diphosphate + 2 Reduced ferredoxin + 2 H+ <=> Isopentenyl diphosphate + 2 Oxidized ferredoxin + H2O (R05884, EC 1.17.7.4). Catalysed by 4-hydroxy-3-methylbut-2-en-1-yl diphosphate reductase: BVH56_03625.
8. Isopentenyl diphosphate <=> Dimethylallyl diphosphate. Reaction R01123. No gene is listed for this step.

[Reaction sequence 2]
1. Dimethylallyl diphosphate + Isopentenyl diphosphate => Geranyl diphosphate. Dimethylallyl diphosphate + Isopentenyl diphosphate <=> Diphosphate + Geranyl diphosphate (R01658, EC 2.5.1.1). Catalysed by geranylgeranyl diphosphate synthase, type II: BVH56_03850.
2. Geranyl diphosphate + Isopentenyl diphosphate => trans,trans-Farnesyl diphosphate. Geranyl diphosphate + Isopentenyl diphosphate <=> Diphosphate + trans,trans-Farnesyl diphosphate (R02003, EC 2.5.1.10). Catalysed by geranylgeranyl diphosphate synthase, type II: BVH56_03850.
3. trans,trans-Farnesyl diphosphate + Isopentenyl diphosphate => Geranylgeranyl diphosphate. trans,trans-Farnesyl diphosphate + Isopentenyl diphosphate <=> Diphosphate + Geranylgeranyl diphosphate (R02061, EC 2.5.1.29). Catalysed by geranylgeranyl diphosphate synthase, type II: BVH56_03850.

[Further reactions]
- 1-Hydroxy-2-methyl-2-butenyl 4-diphosphate => Dimethylallyl diphosphate. Dimethylallyl diphosphate + 2 Oxidized ferredoxin + H2O <=> 1-Hydroxy-2-methyl-2-butenyl 4-diphosphate + 2 Reduced ferredoxin + 2 H+ (R08210, EC 1.17.7.4). Catalysed by 4-hydroxy-3-methylbut-2-en-1-yl diphosphate reductase: BVH56_03625.
- trans,trans-Farnesyl diphosphate => di-trans,poly-cis-Undecaprenyl diphosphate. trans,trans-Farnesyl diphosphate + 8 Isopentenyl diphosphate <=> di-trans,poly-cis-Undecaprenyl diphosphate + 8 Diphosphate (R06447, EC 2.5.1.31). Catalysed by undecaprenyl diphosphate synthase: BVH56_04940.

This pathway is Terpenoid backbone biosynthesis - Abyssicoccus albus.
KEGG pathway sbac00900
Class: Metabolism > Metabolism of terpenoids and polyketides
